A KEGG organism pathway
Organism: Acidianus hospitalis (Prokaryotes > Archaea > Thermoproteota > Acidianus)
Projected from a reference pathway through KEGG orthologs, so not all of it need apply to this organism.

[Reaction sequence 1 (genes listed for only part of it)]
1) Glycine => L-Serine. 5,10-Methylenetetrahydrofolate + Glycine + H2O <=> Tetrahydrofolate + L-Serine (R00945, EC 2.1.2.1). Catalysed by glycine hydroxymethyltransferase: Ahos_1306.
2) L-Serine => Hydroxypyruvate. Reaction R00588. No gene is listed for this step.
3) Hydroxypyruvate => D-Glycerate. Reaction R01388. No gene is listed for this step.
4) D-Glycerate => 2-Phospho-D-glycerate. D-Glycerate + ATP <=> 2-Phospho-D-glycerate + ADP (R08572, EC 2.7.1.165). Catalysed by glycerate 2-kinase: Ahos_0545.
5) 2-Phospho-D-glycerate <=> Phosphoenolpyruvate. 2-Phospho-D-glycerate <=> Phosphoenolpyruvate + H2O (R00658, EC 4.2.1.11). Catalysed by enolase 1/2/3: Ahos_1331.
6) Phosphoenolpyruvate => Oxaloacetate. Orthophosphate + Oxaloacetate <=> H2O + Phosphoenolpyruvate + CO2 (R00345, EC 4.1.1.31). Catalysed by phosphoenolpyruvate carboxylase: Ahos_2286.
7) Oxaloacetate => (S)-Malate. (S)-Malate + NAD+ <=> Oxaloacetate + NADH + H+ (R00342, EC 1.1.1.37). Catalysed by malate dehydrogenase: Ahos_0311.
8) (S)-Malate => L-Malyl-CoA. Reaction R01256. No gene is listed for this step.
9) L-Malyl-CoA => Glyoxylate. Reaction R00473. No gene is listed for this step.
10) Glyoxylate => Glycine. Reaction R00588. No gene is listed for this step.

[Further reactions]
- Coenzyme M 7-mercaptoheptanoylthreonine-phosphate heterodisulfide => Coenzyme B + Coenzyme M. Coenzyme B + Coenzyme M + 2 Oxidized ferredoxin <=> Coenzyme M 7-mercaptoheptanoylthreonine-phosphate heterodisulfide + 2 Reduced ferredoxin + 2 H+ (R11931, EC 1.8.7.3). Catalysed by heterodisulfide reductase subunit A2: Ahos_1694; heterodisulfide reductase subunit B2: Ahos_1691, Ahos_1695.
- Coenzyme M 7-mercaptoheptanoylthreonine-phosphate heterodisulfide => Coenzyme B + Coenzyme M. Coenzyme B + Coenzyme M + 2 Coenzyme F420 + 2 Reduced ferredoxin + 2 H+ <=> Coenzyme M 7-mercaptoheptanoylthreonine-phosphate heterodisulfide + 2 Reduced coenzyme F420 + 2 Oxidized ferredoxin (R11928, EC 1.8.98.4). Catalysed by heterodisulfide reductase subunit A2: Ahos_1694; heterodisulfide reductase subunit B2: Ahos_1691, Ahos_1695.
- Coenzyme M 7-mercaptoheptanoylthreonine-phosphate heterodisulfide => Coenzyme B + Coenzyme M. Coenzyme B + Coenzyme M + 2 Reduced ferredoxin + 2 H+ <=> Coenzyme M 7-mercaptoheptanoylthreonine-phosphate heterodisulfide + 2 Oxidized ferredoxin + 2 Hydrogen (R11943, EC 1.8.98.5). Catalysed by heterodisulfide reductase subunit A2: Ahos_1694; heterodisulfide reductase subunit B2: Ahos_1691, Ahos_1695.
- Coenzyme M 7-mercaptoheptanoylthreonine-phosphate heterodisulfide => Coenzyme B + Coenzyme M. Coenzyme B + Coenzyme M + 2 Reduced ferredoxin + 2 CO2 + 2 H+ <=> Coenzyme M 7-mercaptoheptanoylthreonine-phosphate heterodisulfide + 2 Oxidized ferredoxin + 2 Formate (R11944, EC 1.8.98.6). Catalysed by heterodisulfide reductase subunit A2: Ahos_1694; heterodisulfide reductase subunit B2: Ahos_1691, Ahos_1695; formate dehydrogenase (coenzyme F420) alpha subunit: Ahos_2012.
- (2R)-3-Sulfolactate => 3-Sulfopyruvate. (2R)-3-Sulfolactate + NAD+ <=> 3-Sulfopyruvate + NADH + H+ (R07136, EC 1.1.1.37). Catalysed by malate dehydrogenase: Ahos_0311.
- Glycerone phosphate <=> D-Fructose 1,6-bisphosphate. D-Fructose 1,6-bisphosphate <=> Glycerone phosphate + D-Glyceraldehyde 3-phosphate (R01068, EC 4.1.2.13). Catalysed by fructose 1,6-bisphosphate aldolase/phosphatase: Ahos_0791; fructose-bisphosphate aldolase, class I: Ahos_1076.
- D-Fructose 1,6-bisphosphate => D-Fructose 6-phosphate. D-Fructose 1,6-bisphosphate + H2O <=> D-Fructose 6-phosphate + Orthophosphate (R00762, EC 3.1.3.11). Catalysed by fructose 1,6-bisphosphate aldolase/phosphatase: Ahos_0791.
- D-Ribulose 5-phosphate + Formaldehyde <=> D-arabino-Hex-3-ulose 6-phosphate (R05338, EC 4.1.2.43). Catalysed by 3-hexulose-6-phosphate synthase: Ahos_0599.
- D-arabino-Hex-3-ulose 6-phosphate <=> D-Fructose 6-phosphate (R05339, EC 5.3.1.27). Catalysed by 6-phospho-3-hexuloisomerase: Ahos_0880.
- L-Serine => 5,10-Methylenetetrahydromethanopterin. L-Serine + 5,6,7,8-Tetrahydromethanopterin <=> 5,10-Methylenetetrahydromethanopterin + Glycine + H2O (R09099, EC 2.1.2.1). Catalysed by glycine hydroxymethyltransferase: Ahos_1306.
- Formate => CO2. Formate + NAD+ <=> H+ + CO2 + NADH (R00519, EC 1.17.1.9). Catalysed by formate dehydrogenase major subunit: Ahos_1717.
- Formate => CO2. Formate + Coenzyme F420 <=> CO2 + Reduced coenzyme F420 (R10797, EC 1.17.98.3). Catalysed by formate dehydrogenase (coenzyme F420) alpha subunit: Ahos_2012.

[Other genes on the map]
- Ahos_1692: heterodisulfide reductase subunit

This pathway is Methane metabolism - Acidianus hospitalis.
KEGG pathway aho00680
Class: Metabolism > Energy metabolism
